One subsystem of EMBL GEMs Chryseobacterium zeae DSM 27623, a genome-scale metabolic model of Chryseobacterium zeae DSM 27623: 9 reactions and 11 genes.
The model file names no subsystems; reactions are grouped by the subsystem or pathway that their identifiers have in BiGG, VMH, KEGG or MetaCyc, so a group may be only a fragment of its pathway.

1. D-serine dehydrogenase
   NADP+ + D-Serine <-> 2-Aminomalonate semialdehyde + H+ + NADPH  (cytosol)
   Genes: WP_074233106.1 or WP_074235892.1

2. L-serine dehydrogenase, EC 1.1.1.276
   NADP+ + L-Serine <-> 2-Aminomalonate semialdehyde + H+ + NADPH  (cytosol)
   Genes: WP_074233106.1 or WP_074235892.1

3. Phosphoglycerate dehydrogenase, EC 1.1.1.95
   3-Phospho-D-glycerate + NAD+ -> 3-Phosphohydroxypyruvate + H+ + NADH  (cytosol)
   Genes: WP_074233707.1 or WP_074236325.1

4. Phosphoserine transaminase, EC 2.6.1.52
   3-Phosphohydroxypyruvate + L-Glutamate -> 2-Oxoglutarate + O-Phospho-L-serine  (cytosol)
   Genes: WP_074234674.1

5. Phosphoserine phosphatase (L-serine), EC 3.1.3.3
   H2O + O-Phospho-L-serine -> Phosphate + L-Serine  (cytosol)
   Genes: WP_074232977.1

6. Glycine hydroxymethyltransferase, reversible, EC 2.1.2.1
   L-Serine + 5,6,7,8-Tetrahydrofolate <-> Glycine + H2O + 5,10-Methylenetetrahydrofolate  (cytosol)
   Genes: WP_074236384.1

7. Glycine C-acetyltransferase, EC 2.3.1.37
   Acetyl-CoA + Glycine <-> L-2-Amino-3-oxobutanoate + CoA  (cytosol)
   Genes: WP_074233235.1 or WP_074235310.1

8. L-serine deaminase, EC 4.3.1.19
   L-Serine -> Ammonium + Pyruvate  (cytosol)
   Genes: WP_074233159.1 or WP_074236069.1

9. D-serine deaminase, EC 4.3.1.18
   D-Serine -> Ammonium + Pyruvate  (cytosol)
   Genes: WP_074233159.1

Genes: WP_074233106.1, WP_074235892.1, WP_074236384.1, WP_074233235.1, WP_074235310.1, WP_074233707.1, WP_074236325.1, WP_074234674.1, WP_074232977.1, WP_074233159.1, WP_074236069.1

Subsystem: Glycine and Serine Metabolism